Dafachronic acid biosynthesis in Rhinoptilus africanus

Class: Steroid hormone biosynthesis. Proteins placed by automatic annotation (unreviewed entries).

Member: cholesterol 7-desaturase (EC 1.14.19.21). Genes: Daf36 (RHIAFR_R08390, A0A7L1IRC6)
  cholesterol + NADPH + O2 + H(+) = 7-dehydrocholesterol + NADP(+) + 2 H2O [RHEA:45024]
  cholesterol + NADH + O2 + H(+) = 7-dehydrocholesterol + NAD(+) + 2 H2O [RHEA:51644]
